Chorismate biosynthesis in Deinococcus terrestris

Class: Metabolic intermediate biosynthesis. Proteins placed by automatic annotation (unreviewed entries).

Sub-pathway: chorismate from D-erythrose 4-phosphate and phosphoenolpyruvate
Step 1 of 7: 3-deoxy-7-phosphoheptulonate synthase (EC 2.5.1.54). Genes: F8S09_06050 (A0A7X1NVM3)
  D-erythrose 4-phosphate + phosphoenolpyruvate + H2O = 7-phospho-2-dehydro-3-deoxy-D-arabino-heptonate + phosphate [RHEA:14717]
Step 2 of 7: 3-dehydroquinate synthase (EC 4.2.3.4). Genes: aroB (F8S09_09140, A0A7X1TRX4)
  7-phospho-2-dehydro-3-deoxy-D-arabino-heptonate = 3-dehydroquinate + phosphate [RHEA:21968]
Step 3 of 7: 3-dehydroquinate dehydratase (EC 4.2.1.10). Genes: aroQ (F8S09_09135, A0A7X1TRK7)
  3-dehydroquinate = 3-dehydroshikimate + H2O [RHEA:21096]
Step 4 of 7: shikimate dehydrogenase (NADP(+)) (EC 1.1.1.25). Genes: aroE (F8S09_02155, A0A7X1NU48)
  shikimate + NADP(+) = 3-dehydroshikimate + NADPH + H(+) [RHEA:17737]
Step 5 of 7: shikimate kinase (EC 2.7.1.71). Genes: aroK (F8S09_09145, A0A7X1TRZ3)
  shikimate + ATP = 3-phosphoshikimate + ADP + H(+) [RHEA:13121]
Step 6 of 7: 3-phosphoshikimate 1-carboxyvinyltransferase (EC 2.5.1.19). Genes: aroA (F8S09_01540, A0A7X1NT78)
  3-phosphoshikimate + phosphoenolpyruvate = 5-O-(1-carboxyvinyl)-3-phosphoshikimate + phosphate [RHEA:21256]
Step 7 of 7: chorismate synthase (EC 4.2.3.5). Genes: aroC (F8S09_09150, A0A7X1TRJ4)
  5-O-(1-carboxyvinyl)-3-phosphoshikimate = chorismate + phosphate [RHEA:21020]
